Degradation of CRY and PER proteins

Organism: Drosophila melanogaster
Source: Reactome R-DME-9932298

Inferred computationally, by protein orthology, from the curated human pathway; names of forms and residue numbers follow that pathway's proteins.

PMID: 23452856, 17463251, 18782782, 23452855, 15917222

Parent pathway: Circadian clock

Steps:

Reaction 1: Proteolysis of K48polyUb-K,p-S-PER1,2,3
Inputs: phospho-per
Outputs: 3 ubiquitin
Compartment: cytosol
Catalysed by: 26S proteasome, endopeptidase activity
Where:
  phospho-per: with ubiquitinylated lysine, O-phospho-L-serine at 396, O-phospho-L-serine at 662, O-phospho-L-serine at 665, O-phospho-L-serine at 668, O-phospho-L-serine at 671, O-phospho-L-serine at 674, O-phospho-L-serine at 479
  ubiquitin = any of UBI-P63E 12 (RpL40), Ubi-p5E(1-76), UBI-P63E 1, UBI-P63E 2, UBI-P63E 3, UBI-P63E 11 (RpS27A), RpS27A(77-152)
  26S proteasome = complex of 19S regulatory particle, 20S core particle
  19S regulatory particle = complex of 19S RP base, 19S RP lid
  19S RP base = complex of PSMC3:PSMC6, PSMC4:PSMC5, Rpn2, Rpn13, PSMC2:PSMC1:PSMD2
  PSMC3:PSMC6 = complex of Rpt5, Rpt4
  PSMC4:PSMC5 = complex of Rpt3, PSMC5 (Rpt6)
  PSMC2:PSMC1:PSMD2 = complex of Rpn1, PSMC2:PSMC1
  PSMC2:PSMC1 = complex of PSMC1 (Rpt2), Rpt1
  19S RP lid = complex of Rpn12, 19S RP lid particle 2
  19S RP lid particle 2 = complex of 19S RP Lid Module 1, 19S RP lid particle 3
  19S RP Lid Module 1 = complex of PSMD7:PSMD12:PSMD13:PSMD14, Rpn6
  PSMD7:PSMD12:PSMD13:PSMD14 = complex of Rpn8, Rpn5, PSMD14 (Rpn11), Rpn9
  19S RP lid particle 3 = complex of Rpn3, Rpn7, Ghost homologue of SEM1
  20S core particle = complex of 2 20S CP inner ring, 2 20S CP outer ring
  20S CP inner ring = complex of Prosbeta3, Prosbeta7(46-264), Prosbeta1(35-239), Prosbeta2(44-277), Prosbeta5(60-263), Ghost homologue of PSMB1, Prosbeta4
  20S CP outer ring = complex of Prosalpha7, Prosalpha1, Prosalpha2, Prosalpha6, Prosalpha3, Prosalpha5, Homologues of PSMA7
  Homologues of PSMA7 = any of Prosalpha4, Prosalpha4T1, Prosalpha4T2
PMID: 15917222

Genes (37): Prosalpha1, Prosalpha2, Prosalpha3, Prosalpha4, Prosalpha4T1, Prosalpha4T2, Prosalpha5, Prosalpha6, Prosalpha7, Prosbeta1, Prosbeta2, Prosbeta3, Prosbeta4, Prosbeta5, Prosbeta7, RpL40, RpS27A, Rpn1, Rpn11, Rpn12, Rpn13, Rpn2, Rpn3, Rpn5, Rpn6, Rpn7, Rpn8, Rpn9, Rpt1, Rpt2, Rpt3, Rpt4, Rpt5, Rpt6, Ubi-p5E, Ubi-p63E, per